2740517.4 (emmamglass/ProbioticsAndWomensHealth): Drug metabolism - cytochrome P450
Organism: Pseudomonas urethralis
7 reactions and 24 genes.
The model file names no subsystems; reactions are grouped by the subsystem or pathway that their identifiers have in BiGG, VMH, KEGG or MetaCyc, so a group may be only a fragment of its pathway.
Identifiers like pfo:Pfl01_2422 are KEGG genes, often of other species, which seem to stand in for this genome's matching genes.

reaction | equation | compartment | EC | gene rule | PMID
rxn11808_c: 4-Glutathionyl Cyclophosphamide Hydrolase | Aldophosphamide + GSH <=> 4-Glutathionyl cyclophosphamide + H2O | cytosol | 2.5.1.18 | pfo:Pfl01_2422 or pput:L483_00610 or calt:Cal6303_0328 or rse:F504_955 or ppw:PputW619_1180 or ppud:DW66_1813 or ppun:PP4_20550 or pput:L483_07450 or rei:IE4771_CH02449 or ppuh:B479_21860 or sjp:SJA_C1-19860 or pen:PSEEN1519 or magx:XM1_1795 or ppg:PputGB1_2021 or hoh:Hoch_1299 or dey:HYN24_14090 | -
rxn11834_c: 2-phenyl-1,3-propanediol monocarbamate:NAD+ oxidoreductase | 2-Phenyl-1,3-propanediol monocarbamate + NAD <=> 3-Carbamoyl-2-phenylpropionaldehyde + NADH + H+ | cytosol | 1.1.1.1 | reh:H16_B1699 or bpt:Bpet3517 or paej:H70737_30070 or rpe:RPE_2019 or ddl:Desdi_2924 or bxe:Bxe_C1266 or ppg:PputGB1_1170 | -
rxn11838_c: 4-hydroxy-5-phenyltetrahydro-1,3-oxazin-2-one:NAD+ oxidoreductase | 4-Hydroxy-5-phenyltetrahydro-1,3-oxazin-2-one + NAD => 5-Phenyl-1,3-oxazinane-2,4-dione + NADH + H+ | cytosol | 1.1.1.1 | reh:H16_B1699 or bpt:Bpet3517 or paej:H70737_30070 or rpe:RPE_2019 or ddl:Desdi_2924 or bxe:Bxe_C1266 or ppg:PputGB1_1170 | -
rxn11809_c: alcophosphamide:NAD+ oxidoreductase | NADH + H+ + Aldophosphamide <=> Alcophosphamide + NAD | cytosol | 1.1.1.1 | reh:H16_B1699 or bpt:Bpet3517 or paej:H70737_30070 or rpe:RPE_2019 or ddl:Desdi_2924 or bxe:Bxe_C1266 or ppg:PputGB1_1170 | -
rxn12039_c: Demethylcitalopram:Oxygen Oxidoreductase(Deaminating)(Flavin-Containing) | Demethylcitalopram + H2O + O2 => Citalopram aldehyde + H2O2 + Methanamine | cytosol | 1.4.3.4 | psv:PVLB_02265 | -
rxn12038_c: Citalopram:oxygen oxidoreductase(deaminating)(flavin-containing) | Citalopram + H2O + O2 <=> (CH3)2NH + H2O2 + Citalopram aldehyde | cytosol | 1.4.3.4 | psv:PVLB_02265 | -
rxn11875_c: Didemethylcitalopram:Oxygen Oxidoreductase(Deaminating)(Flavin-Containing) | Didemethylcitalopram + H2O + O2 => NH3 + H2O2 + Citalopram aldehyde | cytosol | 1.4.3.4 | psv:PVLB_02265 | -

Genes: pfo:Pfl01_2422, pput:L483_00610, calt:Cal6303_0328, rse:F504_955, ppw:PputW619_1180, ppud:DW66_1813, ppun:PP4_20550, pput:L483_07450, rei:IE4771_CH02449, ppuh:B479_21860, sjp:SJA_C1-19860, pen:PSEEN1519, magx:XM1_1795, ppg:PputGB1_2021, hoh:Hoch_1299, dey:HYN24_14090, reh:H16_B1699, bpt:Bpet3517, paej:H70737_30070, rpe:RPE_2019, ddl:Desdi_2924, bxe:Bxe_C1266, ppg:PputGB1_1170, psv:PVLB_02265